# Cell cycle organisation > DNA replication > preinitiation > helicase loading factor (CDC6)

Organism: Brassica napus
Source: MapMan bin assignment (PLAZA 5.0)

Genes assigned to this bin (5):
- C04p21110
- A10p05840
- A03p26150
- C05p05340
- C03p31210

Identifier: 13.2.1.4
Parent bin: Cell cycle organisation > DNA replication > preinitiation
